Organism: Paenirhodobacter populi. Proteins placed by automatic annotation (unreviewed entries).

Sub-pathway: 7,8-dihydroneopterin triphosphate from GTP
Step 1 of 1: GTP cyclohydrolase I (EC 3.5.4.16). Genes: folE2 (D2T33_02490, A0A443J323)
  GTP + H2O = 7,8-dihydroneopterin 3'-triphosphate + formate + H(+) [RHEA:17473]

Pathway: 7,8-dihydroneopterin triphosphate biosynthesis (cofactor biosynthesis) in Paenirhodobacter populi.
